Pyridoxal 5'-phosphate salvage in Williopsis jadinii

Class: Cofactor metabolism. Proteins placed by automatic annotation (unreviewed entries).

Other members. Genes: CYBJADRAFT_169605 (A0A0H5CH63)
